(9Z)-tricosene biosynthesis in Pelvetia canaliculata
Subsystem of phaeogem Pelvetia canaliculata, a genome-scale metabolic model of Pelvetia canaliculata. It holds 4 reactions and 18 genes.

1. 3-oxo-(11Z)-icos-11-enoyl-CoA synthase
   malonyl-CoA + oleoyl-CoA + H+ => (11Z)-3-oxoicosa-11-enoyl-CoA + CO2 + CoA  (cytosol)
   Genes: (P_canaliculata_contig42903_16384_1) or (P_canaliculata_contig9274_23258_1) or (P_canaliculata_contig768_21312_1) or (P_canaliculata_contig19821_9936_1) or (P_canaliculata_contig13938_5066_1) or (P_canaliculata_contig3186_13971_1) or (P_canaliculata_contig6007_19284_1) or (P_canaliculata_contig3186_13971_1 and P_canaliculata_contig768_21312_1) or (P_canaliculata_contig7251_20812_1) or (P_canaliculata_contig6007_19284_1 and P_canaliculata_contig42903_16384_1) or (P_canaliculata_contig1382_4902_1) or (P_canaliculata_contig9274_23258_1 and P_canaliculata_contig1382_4902_1)

2. RXN-14484
   (11Z)-3-oxoicosa-11-enoyl-CoA + NADPH + H+ => 3R-hydroxy-(11Z)-eicos-11-enoyl-CoA + NADP+  (cytosol)
   Genes: (P_canaliculata_contig2441_11679_1) or (P_canaliculata_contig212_10535_1 and P_canaliculata_contig3982_15697_1)

3. RXN-14485
   3R-hydroxy-(11Z)-eicos-11-enoyl-CoA => (2E,11Z)-icosa-2,11-dienoyl-CoA + H2O  (cytosol)
   Genes: (P_canaliculata_contig27371_12672_1) or (P_canaliculata_contig80_21722_1) or (P_canaliculata_contig17969_9103_1)

4. RXN-14486
   (2E,11Z)-icosa-2,11-dienoyl-CoA + NADPH + H+ => (11Z)-icosenoyl-CoA + NADP+  (cytosol)
   Genes: (P_canaliculata_contig1799_9112_1 and P_canaliculata_contig19_9578_1) or (P_canaliculata_contig68_20231_1) or (P_canaliculata_contig19_9578_1)